A KEGG organism pathway
Organism: Spathaspora passalidarum (Eukaryotes > Fungi > Ascomycetes > Pichiomycetes)
Genes are placed on KEGG's reference pathway by orthology. The organism may not use every step.

Reactions
Malonyl-[acp] methyl ester => 3-Ketoglutaryl-[acp] methyl ester. Malonyl-[acp] methyl ester + Malonyl-[acyl-carrier protein] <=> 3-Ketoglutaryl-[acp] methyl ester + CO2 + Acyl-carrier protein (R10115, EC 2.3.1.179). Catalysed by 3-oxoacyl-[acyl-carrier-protein] synthase II: SPAPADRAFT_61968.
Glutaryl-[acp] methyl ester => 3-Ketopimeloyl-[acp] methyl ester. Glutaryl-[acp] methyl ester + Malonyl-[acyl-carrier protein] <=> 3-Ketopimeloyl-[acp] methyl ester + CO2 + Acyl-carrier protein (R10119, EC 2.3.1.179). Catalysed by 3-oxoacyl-[acyl-carrier-protein] synthase II: SPAPADRAFT_61968.
8-Amino-7-oxononanoate => 7,8-Diaminononanoate. S-Adenosyl-L-methionine + 8-Amino-7-oxononanoate <=> S-Adenosyl-4-methylthio-2-oxobutanoate + 7,8-Diaminononanoate (R03231, EC 2.6.1.62). Catalysed by adenosylmethionine---8-amino-7-oxononanoate aminotransferase: SPAPADRAFT_149605.
Dethiobiotin => Biotin. Dethiobiotin + Sulfur donor + 2 S-Adenosyl-L-methionine + 2 e- + 2 H+ <=> Biotin + 2 L-Methionine + 2 5'-Deoxyadenosine (R01078, EC 2.8.1.6). Catalysed by biotin synthase: SPAPADRAFT_69759.
Biotin => Biotinyl-5'-AMP. ATP + Biotin <=> Diphosphate + Biotinyl-5'-AMP (R01074, EC 6.3.4.10, 6.3.4.11, 6.3.4.15, 6.3.4.9). Catalysed by biotin---protein ligase: SPAPADRAFT_48797.
Biotinyl-5'-AMP => Holo-[carboxylase]. Biotinyl-5'-AMP + Apo-[carboxylase] <=> AMP + Holo-[carboxylase] (R05145, EC 6.3.4.10, 6.3.4.11, 6.3.4.15, 6.3.4.9). Catalysed by biotin---protein ligase: SPAPADRAFT_48797.

Name of this pathway: Biotin metabolism - Spathaspora passalidarum
KEGG pathway spaa00780
Class: Metabolism > Metabolism of cofactors and vitamins
